Pathway: Riboflavin metabolism - Sphaerotilus microaerophilus
KEGG pathway smio00740
Organism: Sphaerotilus microaerophilus (Prokaryotes > Bacteria > Betaproteobacteria > Sphaerotilus)
Projected from a reference pathway through KEGG orthologs, so not all of it need apply to this organism.
Class: Metabolism > Metabolism of cofactors and vitamins

Riboflavin biosynthesis, plants and bacteria, GTP => riboflavin/FMN/FAD (module M00125, complete in this genome)
1) GTP => 2,5-Diamino-6-(5-phospho-D-ribosylamino)pyrimidin-4(3H)-one. GTP + 4 H2O <=> Formate + 2,5-Diamino-6-(5-phospho-D-ribosylamino)pyrimidin-4(3H)-one + 2 Orthophosphate (R00425, EC 3.5.4.25). Catalysed by GTP cyclohydrolase II: CATMQ487_02300; 3,4-dihydroxy 2-butanone 4-phosphate synthase / GTP cyclohydrolase II: ribB (CATMQ487_40300).
2) 2,5-Diamino-6-(5-phospho-D-ribosylamino)pyrimidin-4(3H)-one => 5-Amino-6-(5'-phosphoribosylamino)uracil. 2,5-Diamino-6-(5-phospho-D-ribosylamino)pyrimidin-4(3H)-one + H2O <=> 5-Amino-6-(5'-phosphoribosylamino)uracil + Ammonia (R03459, EC 3.5.4.26). Catalysed by diaminohydroxyphosphoribosylaminopyrimidine deaminase / 5-amino-6-(5-phosphoribosylamino)uracil reductase: ribD (CATMQ487_40290).
3) 5-Amino-6-(5'-phosphoribosylamino)uracil => 5-Amino-6-(5'-phospho-D-ribitylamino)uracil. 5-Amino-6-(5'-phospho-D-ribitylamino)uracil + NADP+ <=> 5-Amino-6-(5'-phosphoribosylamino)uracil + NADPH + H+ (R03458, EC 1.1.1.193). Catalysed by diaminohydroxyphosphoribosylaminopyrimidine deaminase / 5-amino-6-(5-phosphoribosylamino)uracil reductase: ribD.
4) 5-Amino-6-(5'-phospho-D-ribitylamino)uracil => 5-Amino-6-(1-D-ribitylamino)uracil. 5-Amino-6-(5'-phospho-D-ribitylamino)uracil + H2O <=> 5-Amino-6-(1-D-ribitylamino)uracil + Orthophosphate (R07280, EC 3.1.3.104). Catalysed by FMN hydrolase / 5-amino-6-(5-phospho-D-ribitylamino)uracil phosphatase: CATMQ487_22430.
5) New starting compound: D-Ribulose 5-phosphate => L-3,4-Dihydroxybutan-2-one 4-phosphate. D-Ribulose 5-phosphate <=> L-3,4-Dihydroxybutan-2-one 4-phosphate + Formate (R07281, EC 4.1.99.12). Catalysed by 3,4-dihydroxy 2-butanone 4-phosphate synthase / GTP cyclohydrolase II: ribB.
6) 5-Amino-6-(1-D-ribitylamino)uracil + L-3,4-Dihydroxybutan-2-one 4-phosphate => 6,7-Dimethyl-8-(D-ribityl)lumazine. 5-Amino-6-(1-D-ribitylamino)uracil + L-3,4-Dihydroxybutan-2-one 4-phosphate <=> 6,7-Dimethyl-8-(D-ribityl)lumazine + 2 H2O + Orthophosphate (R04457, EC 2.5.1.78). Catalysed by 6,7-dimethyl-8-ribityllumazine synthase: ribH (CATMQ487_40310).
7) 6,7-Dimethyl-8-(D-ribityl)lumazine => Riboflavin. 2 6,7-Dimethyl-8-(D-ribityl)lumazine <=> Riboflavin + 5-Amino-6-(1-D-ribitylamino)uracil (R00066, EC 2.5.1.9). Catalysed by riboflavin synthase: ribE (CATMQ487_25450).
8) Riboflavin => FMN. ATP + Riboflavin <=> ADP + FMN (R00549, EC 2.7.1.26). Catalysed by riboflavin kinase / FMN adenylyltransferase: CATMQ487_43800.
9) FMN => FAD. ATP + FMN <=> Diphosphate + FAD (R00161, EC 2.7.7.2). Catalysed by riboflavin kinase / FMN adenylyltransferase: CATMQ487_43800.

Further reactions
* FMN => Riboflavin. FMN + H2O <=> Riboflavin + Orthophosphate (R00548, EC 3.1.3.102). Catalysed by FMN hydrolase / 5-amino-6-(5-phospho-D-ribitylamino)uracil phosphatase: CATMQ487_22430.
* FMN => Reduced FMN. Reduced FMN + NAD+ <=> FMN + NADH + H+ (R05705, EC 1.5.1.36). Catalysed by 4-hydroxyphenylacetate 3-hydroxylase, reductase component: CATMQ487_31590.
* Dimethylallyl phosphate + Reduced FMN => Prenylated FMNH2. Dimethylallyl phosphate + Reduced FMN <=> Prenylated FMNH2 + Orthophosphate (R11225, EC 2.5.1.129). Catalysed by flavin prenyltransferase: ubiX (CATMQ487_12530).
* Riboflavin => Reduced riboflavin. Reduced riboflavin + NAD+ <=> Riboflavin + NADH + H+ (R09750, EC 1.5.1.36). Catalysed by 4-hydroxyphenylacetate 3-hydroxylase, reductase component: CATMQ487_31590.
* FAD => FADH2. FADH2 + NAD+ <=> FAD + NADH + H+ (R09748, EC 1.5.1.36). Catalysed by 4-hydroxyphenylacetate 3-hydroxylase, reductase component: CATMQ487_31590.
* Dimethylallyl diphosphate => Dimethylallyl phosphate. Dimethylallyl diphosphate + H2O <=> Dimethylallyl phosphate + Orthophosphate (R12896, EC 3.6.1.-). Catalysed by ADP-ribose diphosphatase: CATMQ487_15780.

Modules complete in this genome
* Riboflavin biosynthesis, plants and bacteria, GTP => riboflavin/FMN/FAD (M00125)
